reactive oxygen species degradation

Organism: Eutrema salsugineum
Source: EsalsugineumCyc enzyme list, placed on PMN pathways by enzyme name (computationally predicted pathway/genome database)

Identifier: DETOX1-PWY-1
Synonyms: removal of superoxide radicals
Pathway class: Reactive Oxygen Species Degradation
Sub-pathways: superoxide radicals degradation
Evidence in the reference record: computational

Steps:
[superoxide radicals degradation]
1. 2 superoxide + 2 H+ => hydrogen peroxide + dioxygen (EC 1.15.1.1; SUPEROX-DISMUT-RXN; location: periplasm (sensu Gram-negative Bacteria), cytosol)
   enzyme: superoxide dismutase, encoded by THHALV10017094M.G, THHALV10014192M.G, THHALV10021449M.G, THHALV10020022M.G, THHALV10014873M.G, THHALV10026218M.G, THHALV10008927M.G, THHALV10004781M.G, THHALV10006477M.G
2. 2 hydrogen peroxide => 2 H2O + dioxygen (EC 1.11.1.6, 1.11.1.21; CATAL-RXN; location: periplasm (sensu Gram-negative Bacteria), cytosol)
   enzyme: catalase, encoded by THHALV10007795M.G, THHALV10007472M.G, THHALV10024932M.G
3. hydrogen peroxide + Fe2+ => hydroxyl radical + OH- + Fe3+ (RXN-12540; spontaneous)
   follows step 1
4. 2 glutathione + hydrogen peroxide => glutathione disulfide + 2 H2O (EC 1.11.1.9; GLUTATHIONE-PEROXIDASE-RXN)
   enzyme: glutathione peroxidase, encoded by THHALV10001645M.G, THHALV10001660M.G, THHALV10000311M.G, THHALV10028932M.G, THHALV10029228M.G, THHALV10006247M.G, THHALV10017227M.G, THHALV10017319M.G, THHALV10017228M.G, THHALV10026852M.G, THHALV10023725M.G
   follows step 1

Genes (23): THHALV10017094M.G, THHALV10014192M.G, THHALV10021449M.G, THHALV10020022M.G, THHALV10014873M.G, THHALV10026218M.G, THHALV10008927M.G, THHALV10004781M.G, THHALV10006477M.G, THHALV10007795M.G, THHALV10007472M.G, THHALV10024932M.G, THHALV10001645M.G, THHALV10001660M.G, THHALV10000311M.G, THHALV10028932M.G, THHALV10029228M.G, THHALV10006247M.G, THHALV10017227M.G, THHALV10017319M.G, THHALV10017228M.G, THHALV10026852M.G, THHALV10023725M.G
